Organism: Xenopus tropicalis

Inferred computationally, by protein orthology, from the curated human pathway; names of forms and residue numbers follow that pathway's proteins.

Steps (the source gives no order):

Step 1: Association of procollagen type III
Inputs: 3 3x4Hyp-3Hyp-GalHyl-COL3A1(24-1466)
Outputs: C-linked procollagen type III trimer
Location: endoplasmic reticulum lumen
Where:
  3x4Hyp-3Hyp-GalHyl-COL3A1(24-1466): with 3 x (2S,4R)-4-hydroxyproline, (2S,3S)-3-hydroxyproline, O5-galactosyl-L-hydroxylysine
  C-linked procollagen type III trimer = complex of 3 3x4Hyp-3Hyp-GalHyl-COL3A1(24-1466)
Evidence (PubMed): 171650, 1867713, 22001560, 710449, 710450

Step 2: Association of procollagen type XXIII
Inputs: 3 3x4Hyp-3Hyp-GalHyl-COL23A1 (col26a1)
Outputs: C-linked procollagen type XXIII trimer
Location: endoplasmic reticulum lumen
Where:
  3x4Hyp-3Hyp-GalHyl-COL23A1 (col26a1): with 3 x (2S,4R)-4-hydroxyproline, (2S,3S)-3-hydroxyproline, O5-galactosyl-L-hydroxylysine
  C-linked procollagen type XXIII trimer = complex of 3 3x4Hyp-3Hyp-GalHyl-COL23A1 (col26a1)
Evidence (PubMed): 171650, 1867713, 22001560, 710449, 710450

Step 3: Association of procollagen type IX
Inputs: 3x4Hyp-3Hyp-GalHyl-COL9A1 + 3x4Hyp-3Hyp-GalHyl-COL9A2 + 3x4Hyp-3Hyp-GalHyl-COL9A3
Outputs: C-linked procollagen type IX trimer
Location: endoplasmic reticulum lumen
Where:
  3x4Hyp-3Hyp-GalHyl-COL9A1: with 3 x (2S,4R)-4-hydroxyproline, (2S,3S)-3-hydroxyproline, O5-galactosyl-L-hydroxylysine
  3x4Hyp-3Hyp-GalHyl-COL9A2: with 3 x (2S,4R)-4-hydroxyproline, (2S,3S)-3-hydroxyproline, O5-galactosyl-L-hydroxylysine
  3x4Hyp-3Hyp-GalHyl-COL9A3: with (2S,3S)-3-hydroxyproline, 3 x (2S,4R)-4-hydroxyproline, O5-galactosyl-L-hydroxylysine
  C-linked procollagen type IX trimer = complex of 3x4Hyp-3Hyp-GalHyl-COL9A1, 3x4Hyp-3Hyp-GalHyl-COL9A2, 3x4Hyp-3Hyp-GalHyl-COL9A3
Evidence (PubMed): 171650, 1867713, 22001560, 710449, 710450

Step 4: Association of procollagen type XIII
Inputs: 3 3x4Hyp-3Hyp-GalHyl-COL13A1 (col15a1)
Outputs: C-linked procollagen type XIII trimer
Location: endoplasmic reticulum lumen
Where:
  3x4Hyp-3Hyp-GalHyl-COL13A1 (col15a1): with 3 x (2S,4R)-4-hydroxyproline, (2S,3S)-3-hydroxyproline, O5-galactosyl-L-hydroxylysine
  C-linked procollagen type XIII trimer = complex of 3 3x4Hyp-3Hyp-GalHyl-COL13A1 (col15a1)
Evidence (PubMed): 171650, 1867713, 22001560, 710449, 710450

Step 5: Association of procollagen type XXII
Inputs: 3 3x4Hyp-3Hyp-GalHyl-COL12A1
Outputs: C-linked procollagen type XII trimer
Location: endoplasmic reticulum lumen
Where:
  3x4Hyp-3Hyp-GalHyl-COL12A1: with 3 x (2S,4R)-4-hydroxyproline, (2S,3S)-3-hydroxyproline, O5-galactosyl-L-hydroxylysine
  C-linked procollagen type XII trimer = complex of 3 3x4Hyp-3Hyp-GalHyl-COL12A1
Evidence (PubMed): 171650, 1867713, 22001560, 710449, 710450

Step 6: Association of procollagen type XVIII
Inputs: 3 Collagen alpha-1(XVIII) chains
Outputs: C-linked procollagen type XVIII trimer
Location: endoplasmic reticulum lumen
Where:
  Collagen alpha-1(XVIII) chains = any of 3x4Hyp-3Hyp-GalHyl-COL18A1(24-1754) (emid1), 3x4Hyp-3Hyp-COL23A1 (col26a1)
  3x4Hyp-3Hyp-GalHyl-COL18A1(24-1754) (emid1): with 3 x (2S,4R)-4-hydroxyproline, (2S,3S)-3-hydroxyproline, O5-galactosyl-L-hydroxylysine
  3x4Hyp-3Hyp-COL23A1 (col26a1): with 3 x (2S,4R)-4-hydroxyproline, (2S,3S)-3-hydroxyproline
  C-linked procollagen type XVIII trimer = complex of 3 Collagen alpha-1(XVIII) chains
Evidence (PubMed): 171650, 1867713, 22001560, 710449, 710450

Step 7: Association of procollagen type V
Inputs: 2 3x4Hyp-3Hyp-GalHyl-COL5A2(27-1499) + 3 3x4Hyp-3Hyp-GalHyl-COL5A1(38-1838) + 4 3x4Hyp-3Hyp-GalHyl-COL5A3
Outputs: C-linked procollagen type V trimers
Location: endoplasmic reticulum lumen
Where:
  3x4Hyp-3Hyp-GalHyl-COL5A2(27-1499): with 3 x (2S,4R)-4-hydroxyproline, (2S,3S)-3-hydroxyproline, O5-galactosyl-L-hydroxylysine
  3x4Hyp-3Hyp-GalHyl-COL5A1(38-1838): with 3 x (2S,4R)-4-hydroxyproline, (2S,3S)-3-hydroxyproline, O5-galactosyl-L-hydroxylysine
  3x4Hyp-3Hyp-GalHyl-COL5A3: with 3 x (2S,4R)-4-hydroxyproline, (2S,3S)-3-hydroxyproline, O5-galactosyl-L-hydroxylysine
  C-linked procollagen type V trimers = any of C-linked procollagen alpha-1(V)X2 alpha-2(V) trimer, C-linked procollagen alpha-1-3(V) propeptide trimer, C-linked procollagen alpha-3(V) trimer
  C-linked procollagen alpha-1(V)X2 alpha-2(V) trimer = complex of 3x4Hyp-3Hyp-GalHyl-COL5A2(27-1499), 2 3x4Hyp-3Hyp-GalHyl-COL5A1(38-1838)
  C-linked procollagen alpha-1-3(V) propeptide trimer = complex of 3x4Hyp-3Hyp-GalHyl-COL5A2(27-1499), 3x4Hyp-3Hyp-GalHyl-COL5A1(38-1838), 3x4Hyp-3Hyp-GalHyl-COL5A3
  C-linked procollagen alpha-3(V) trimer = complex of 3 3x4Hyp-3Hyp-GalHyl-COL5A3
Evidence (PubMed): 171650, 1867713, 22001560, 710449, 710450

Step 8: Association of procollagen type XVI
Inputs: 3 3x4Hyp-3Hyp-GalHyl-COL16A1 (col15a1)
Outputs: C-linked procollagen type XVI trimer
Location: endoplasmic reticulum lumen
Where:
  3x4Hyp-3Hyp-GalHyl-COL16A1 (col15a1): with 3 x (2S,4R)-4-hydroxyproline, (2S,3S)-3-hydroxyproline, O5-galactosyl-L-hydroxylysine
  C-linked procollagen type XVI trimer = complex of 3 3x4Hyp-3Hyp-GalHyl-COL16A1 (col15a1)
Evidence (PubMed): 171650, 1867713, 22001560, 710449, 710450

Step 9: Association of procollagen type XVII
Inputs: 3 col17a1 {3 x (2S,4R)-4-hydroxyproline, (2S,3S)-3-hydroxyproline, O5-galactosyl-L-hydroxylysine}
Outputs: C-linked procollagen type XVII trimer
Location: endoplasmic reticulum lumen
Where:
  C-linked procollagen type XVII trimer = complex of 3 col17a1 {3 x (2S,4R)-4-hydroxyproline, (2S,3S)-3-hydroxyproline, O5-galactosyl-L-hydroxylysine}
Evidence (PubMed): 171650, 1867713, 22001560, 710449, 710450

Step 10: Association of procollagen type XX
Inputs: 3 3x4Hyp-3Hyp-GalHyl-COL20A1
Outputs: C-linked procollagen type XX trimer
Location: endoplasmic reticulum lumen
Where:
  3x4Hyp-3Hyp-GalHyl-COL20A1: with 3 x (2S,4R)-4-hydroxyproline, (2S,3S)-3-hydroxyproline, O5-galactosyl-L-hydroxylysine
  C-linked procollagen type XX trimer = complex of 3 3x4Hyp-3Hyp-GalHyl-COL20A1
Evidence (PubMed): 171650, 1867713, 22001560, 710449, 710450

Step 11: Association of procollagen type XXV
Inputs: 3 3x4Hyp-3Hyp-GalHyl-COL25A1(1-654) (col19a1)
Outputs: C-linked procollagen type XXV trimer
Location: endoplasmic reticulum lumen
Where:
  3x4Hyp-3Hyp-GalHyl-COL25A1(1-654) (col19a1): with 3 x (2S,4R)-4-hydroxyproline, (2S,3S)-3-hydroxyproline, O5-galactosyl-L-hydroxylysine
  C-linked procollagen type XXV trimer = complex of 3 3x4Hyp-3Hyp-GalHyl-COL25A1(1-654) (col19a1)
Evidence (PubMed): 171650, 1867713, 22001560, 710449, 710450

Step 12: Association of procollagen type XII
Inputs: 3 3x4Hyp-3Hyp-GalHyl-COL12A1
Outputs: C-linked procollagen type XII trimer
Location: endoplasmic reticulum lumen
Evidence (PubMed): 171650, 1867713, 22001560, 710449, 710450

Step 13: Association of procollagen type XXIV
Inputs: 3 3x4Hyp-3Hyp-GalHyl-COL24A1
Outputs: C-linked procollagen type XXIV trimer
Location: endoplasmic reticulum lumen
Where:
  3x4Hyp-3Hyp-GalHyl-COL24A1: with 3 x (2S,4R)-4-hydroxyproline, (2S,3S)-3-hydroxyproline, O5-galactosyl-L-hydroxylysine
  C-linked procollagen type XXIV trimer = complex of 3 3x4Hyp-3Hyp-GalHyl-COL24A1
Evidence (PubMed): 171650, 1867713, 22001560, 710449, 710450

Members (15): col12a1, col15a1, col17a1, col19a1, col20a1, col24a1, col26a1, col3a1, col5a1, col5a2, col5a3, col9a1, col9a2, col9a3, emid1

These steps make up the pathway: Collagen chain trimerization
Reactome R-XTR-8948216; GO: collagen fibril organization (GO:0030199)

Part of: Collagen biosynthesis and modifying enzymes

Evidence (PubMed): 171650, 1867713, 22001560, 710450